Phosphatidylethanolamine biosynthesis in Candidatus Criblamydia sequanensis CRIB-18

Class: Phospholipid metabolism. Proteins placed by automatic annotation (unreviewed entries).

Sub-pathway: phosphatidylethanolamine from CDP-diacylglycerol
Step 2 of 2: phosphatidylserine decarboxylase (EC 4.1.1.65). Genes: psdD (CSEC_1520, A0A090E0K1)
  a 1,2-diacyl-sn-glycero-3-phospho-L-serine + H(+) = a 1,2-diacyl-sn-glycero-3-phosphoethanolamine + CO2 [RHEA:20828]
